# Selenocompound metabolism - Yersinia aleksiciae
KEGG pathway yak00450
Organism: Yersinia aleksiciae (Prokaryotes > Bacteria > Enterobacteria > Yersinia)
Projected from a reference pathway through KEGG orthologs, so not all of it need apply to this organism.
Class: Metabolism > Metabolism of other amino acids

[Reactions]
* L-Seryl-tRNA(Sec) + Selenophosphoric acid => L-Selenocysteinyl-tRNA(Sec). L-Seryl-tRNA(Sec) + Selenophosphoric acid <=> L-Selenocysteinyl-tRNA(Sec) + Orthophosphate (R08219, EC 2.9.1.1). Catalysed by L-seryl-tRNA(Ser) seleniumtransferase: ACZ76_06770, ACZ76_08715.
* Selenate => Adenylyl selenate. ATP + Selenate <=> Diphosphate + Adenylyl selenate (R04929, EC 2.7.7.4). Catalysed by sulfate adenylyltransferase subunit 1: cysN (ACZ76_12915); sulfate adenylyltransferase subunit 2: ACZ76_12910.
* Se-Methyl-L-selenocysteine => Methaneselenol. Se-Methyl-L-selenocysteine + H2O <=> Pyruvate + Ammonia + Methaneselenol (R09366, EC 4.4.1.1). Catalysed by cystathionine gamma-lyase: ACZ76_16220.
* L-Selenocysteine => L-Selenocystathionine. O-Phosphorylhomoserine + L-Selenocysteine <=> L-Selenocystathionine + Orthophosphate (R04944, EC 2.5.1.48). Catalysed by cystathionine gamma-synthase: ACZ76_09670.
* L-Selenocystathionine => Selenohomocysteine. L-Selenocystathionine + H2O <=> Selenohomocysteine + Ammonia + Pyruvate (R04941, EC 4.4.1.13). Catalysed by cysteine-S-conjugate beta-lyase: ACZ76_06140.
* Selenohomocysteine => L-Selenomethionine. Selenohomocysteine + 5-Methyltetrahydropteroyltri-L-glutamate <=> L-Selenomethionine + Tetrahydropteroyltri-L-glutamate (R09365, EC 2.1.1.13, 2.1.1.14). Catalysed by 5-methyltetrahydrofolate--homocysteine methyltransferase: metH (ACZ76_07320); 5-methyltetrahydropteroyltriglutamate--homocysteine methyltransferase: ACZ76_10475.
* L-Selenomethionine => Methaneselenol. L-Selenomethionine + H2O <=> Methaneselenol + Ammonia + 2-Oxobutanoate (R04770, EC 4.4.1.1). Catalysed by cystathionine gamma-lyase: ACZ76_16220.
* L-Selenomethionine => Selenomethionyl-tRNA(Met). ATP + L-Selenomethionine + tRNA(Met) <=> AMP + Diphosphate + Selenomethionyl-tRNA(Met) (R04773, EC 6.1.1.10). Catalysed by methionyl-tRNA synthetase: metG (ACZ76_01965).
* L-Selenocysteine => L-Selenocystathionine. O-Succinyl-L-homoserine + L-Selenocysteine <=> L-Selenocystathionine + Succinate (R04946, EC 2.5.1.48). Catalysed by cystathionine gamma-synthase: ACZ76_09670.
* Selenite => Hydrogen selenide. Hydrogen selenide + 3 NADP+ + 3 H2O <=> Selenite + 3 NADPH + 5 H+ (R03596, EC 1.8.1.9). Catalysed by thioredoxin reductase (NADPH): ACZ76_16445.
* Methylselenic acid => Methaneselenol. 2 NADPH + 2 H+ + Methylselenic acid <=> 2 NADP+ + 2 H2O + Methaneselenol (R09372, EC 1.8.1.9). Catalysed by thioredoxin reductase (NADPH): ACZ76_16445.
